A KEGG organism pathway
Organism: Veillonella rogosae (Prokaryotes > Bacteria > other Bacillota > Veillonella)
Projected from a reference pathway through KEGG orthologs, so not all of it need apply to this organism.

Reaction sequence 1 (genes listed for only part of it)
1. GTP => 2,5-Diamino-6-(5-phospho-D-ribosylamino)pyrimidin-4(3H)-one. GTP + 4 H2O <=> Formate + 2,5-Diamino-6-(5-phospho-D-ribosylamino)pyrimidin-4(3H)-one + 2 Orthophosphate (R00425, EC 3.5.4.25). Catalysed by 3,4-dihydroxy 2-butanone 4-phosphate synthase / GTP cyclohydrolase II: OKW85_04705.
2. 2,5-Diamino-6-(5-phospho-D-ribosylamino)pyrimidin-4(3H)-one => 5-Amino-6-(5'-phosphoribosylamino)uracil. 2,5-Diamino-6-(5-phospho-D-ribosylamino)pyrimidin-4(3H)-one + H2O <=> 5-Amino-6-(5'-phosphoribosylamino)uracil + Ammonia (R03459, EC 3.5.4.26). Catalysed by diaminohydroxyphosphoribosylaminopyrimidine deaminase / 5-amino-6-(5-phosphoribosylamino)uracil reductase: ribD (OKW85_04695).
3. 5-Amino-6-(5'-phosphoribosylamino)uracil => 5-Amino-6-(5'-phospho-D-ribitylamino)uracil. 5-Amino-6-(5'-phospho-D-ribitylamino)uracil + NADP+ <=> 5-Amino-6-(5'-phosphoribosylamino)uracil + NADPH + H+ (R03458, EC 1.1.1.193). Catalysed by diaminohydroxyphosphoribosylaminopyrimidine deaminase / 5-amino-6-(5-phosphoribosylamino)uracil reductase: ribD.
4. 5-Amino-6-(5'-phospho-D-ribitylamino)uracil => 5-Amino-6-(1-D-ribitylamino)uracil. Reaction R07280. No gene is listed for this step.
5. New starting compound: D-Ribulose 5-phosphate => L-3,4-Dihydroxybutan-2-one 4-phosphate. D-Ribulose 5-phosphate <=> L-3,4-Dihydroxybutan-2-one 4-phosphate + Formate (R07281, EC 4.1.99.12). Catalysed by 3,4-dihydroxy 2-butanone 4-phosphate synthase / GTP cyclohydrolase II: OKW85_04705.
6. 5-Amino-6-(1-D-ribitylamino)uracil + L-3,4-Dihydroxybutan-2-one 4-phosphate => 6,7-Dimethyl-8-(D-ribityl)lumazine. 5-Amino-6-(1-D-ribitylamino)uracil + L-3,4-Dihydroxybutan-2-one 4-phosphate <=> 6,7-Dimethyl-8-(D-ribityl)lumazine + 2 H2O + Orthophosphate (R04457, EC 2.5.1.78). Catalysed by 6,7-dimethyl-8-ribityllumazine synthase: ribE (OKW85_04710).
7. 6,7-Dimethyl-8-(D-ribityl)lumazine => Riboflavin. 2 6,7-Dimethyl-8-(D-ribityl)lumazine <=> Riboflavin + 5-Amino-6-(1-D-ribitylamino)uracil (R00066, EC 2.5.1.9). Catalysed by riboflavin synthase: OKW85_04700.
8. Riboflavin => FMN. ATP + Riboflavin <=> ADP + FMN (R00549, EC 2.7.1.26). Catalysed by riboflavin kinase / FMN adenylyltransferase: ribF (OKW85_05540).
9. FMN => FAD. ATP + FMN <=> Diphosphate + FAD (R00161, EC 2.7.7.2). Catalysed by riboflavin kinase / FMN adenylyltransferase: ribF.

Further reactions
- Dimethylallyl diphosphate => Dimethylallyl phosphate. Dimethylallyl diphosphate + H2O <=> Dimethylallyl phosphate + Orthophosphate (R12896, EC 3.6.1.-). Catalysed by ADP-ribose diphosphatase: OKW85_05630.
- Prenol => Dimethylallyl phosphate. Prenol + ATP <=> Dimethylallyl phosphate + ADP (R12897, EC 2.7.1.-). Catalysed by hydroxyethylthiazole kinase: thiM (OKW85_01670).

The pathway described above: Riboflavin metabolism - Veillonella rogosae
KEGG pathway vrg00740
Class: Metabolism > Metabolism of cofactors and vitamins
